Succinyl-CoA degradation in Aythya fuligula

Class: Ketone metabolism. Proteins placed by automatic annotation (unreviewed entries).

Sub-pathway: acetoacetyl-CoA from succinyl-CoA
Step 1 of 1: 3-oxoacid CoA-transferase (EC 2.8.3.5). Genes: OXCT1 (A0A6J3EGX2)
  a 3-oxo acid + succinyl-CoA = a 3-oxoacyl-CoA + succinate [RHEA:24564]
  acetoacetate + succinyl-CoA = acetoacetyl-CoA + succinate [RHEA:25480]
